Pathway: Taurine and hypotaurine metabolism - Isoptericola variabilis
KEGG pathway iva00430
Organism: Isoptericola variabilis (Prokaryotes > Bacteria > Actinomycetota > Isoptericola)
The steps and any description are KEGG's general ones. This genome's genes are matched to them by orthology.
Class: Metabolism > Metabolism of other amino acids

Phosphate acetyltransferase-acetate kinase pathway, acetyl-CoA => acetate (module M00579, complete in this genome)
1) Acetyl-CoA <=> Acetyl phosphate. Acetyl-CoA + Orthophosphate <=> CoA + Acetyl phosphate (R00230, EC 2.3.1.8). Catalysed by phosphate acetyltransferase: Isova_0729.
2) Acetyl phosphate <=> Acetate. ATP + Acetate <=> ADP + Acetyl phosphate (R00315, EC 2.7.2.1). Catalysed by acetate kinase: Isova_0728.

Further reactions
  Taurine => 5-L-Glutamyl-taurine. (5-L-Glutamyl)-peptide + Taurine <=> Peptide + 5-L-Glutamyl-taurine (R01687, EC 2.3.2.2). Catalysed by gamma-glutamyltranspeptidase / glutathione hydrolase: Isova_0061, Isova_2375.
  L-Alanine <=> Pyruvate. L-Alanine + NAD+ + H2O <=> Pyruvate + Ammonia + NADH + H+ (R00396, EC 1.4.1.1). Catalysed by alanine dehydrogenase: Isova_1558.

Modules complete in this genome
  Phosphate acetyltransferase-acetate kinase pathway, acetyl-CoA => acetate (M00579)
